A KEGG organism pathway
Organism: Anoxybacillus dikiliensis (Prokaryotes > Bacteria > Bacilli > Anoxybacillus)
Projected from a reference pathway through KEGG orthologs, so not all of it need apply to this organism.
Only part of this genome's gene assignments is listed here.

Reactions
  N-(L-Arginino)succinate => L-Arginine + Fumarate. N-(L-Arginino)succinate <=> Fumarate + L-Arginine (R01086, EC 4.3.2.1). Catalysed by argininosuccinate lyase: argH (ACPF7I_11530).
  Ammonia => L-Glutamine. ATP + L-Glutamate + Ammonia <=> ADP + Orthophosphate + L-Glutamine (R00253, EC 6.3.1.2). Catalysed by glutamine synthetase: glnA (ACPF7I_06635), glnA (ACPF7I_07180).
  L-Glutamine => Carbamoyl phosphate. 2 ATP + L-Glutamine + HCO3- + H2O <=> 2 ADP + Orthophosphate + L-Glutamate + Carbamoyl phosphate (R00575, EC 6.3.5.5). Catalysed by carbamoyl-phosphate synthase large subunit: carB (ACPF7I_05215).
  L-Arginine => L-Ornithine + Urea. L-Arginine + H2O <=> L-Ornithine + Urea (R00551, EC 3.5.3.1). Catalysed by arginase: rocF (ACPF7I_00930).
  L-Glutamine => Ammonia. L-Glutamine + H2O <=> L-Glutamate + Ammonia (R00256, EC 3.5.1.2, 6.3.5.5). Catalysed by carbamoyl-phosphate synthase large subunit: carB; phosphoribosylformylglycinamidine synthase subunit PurQ / glutaminase: purQ (ACPF7I_01380).

Name of this pathway: Arginine biosynthesis - Anoxybacillus dikiliensis
KEGG pathway anox00220
Class: Metabolism > Amino acid metabolism
